Organism: Actinidia chinensis
Source: MapMan bin assignment (PLAZA 5.0)

Genes assigned to this bin (2):
- Actinidia15122
- Actinidia37457

MapMan bin: Cytoskeleton organisation > microfilament network > actin polymerisation > Arp2/3 actin polymerization initiation complex > component Arp3
Identifier: 20.2.2.1.2
Parent bin: Cytoskeleton organisation > microfilament network > actin polymerisation > Arp2/3 actin polymerization initiation complex
